One subsystem of AGORA2 Bacteroides uniformis str 3978 T3 i, a genome-scale metabolic model of Bacteroides uniformis str 3978 T3 i, version 2.01: 21 reactions and 39 genes.

- N-acetyl-D-galactosamine + ATP => N-Acetyl-D-galactosamine 6-phosphate + ADP + proton in the cytosol. N-acetylgalactosamine kinase (6-phosphate) (EC 2.7.1.157), no gene assigned.
- N-Acetyl-D-galactosamine 6-phosphate + Water => Acetate + D-galactosamine-6-phosphate in the cytosol. N-acetylgalactosamine-6-phosphate amidohydrolase (EC 3.5.1.25), no gene assigned.
- D-galactosamine-6-phosphate + Water => Ammonium + D-Tagatose 6-phosphate in the cytosol. Galactosamine-6-phosphate deaminase, no gene assigned.
- N,N-diacetylchitobiose + Water <=> 2 N-acetyl-D-glucosamine in the cytosol. Hexosaminidase (EC 3.2.1.52), encoded by M093_RS01445 or M093_RS01455 or M093_RS11415 or M093_RS16540 or M093_RS14240 or M093_RS18870 or M093_RS01505 or M093_RS15700 or M093_RS13570 or M093_RS14235.
- N-acetyl-D-glucosamine <=> N-acetyl-D-mannosamine in the cytosol. N-Acetylglucosamine 2-Epimerase (EC 5.1.3.8), encoded by M093_RS01780 or M093_RS01530 or M093_RS14080 or M093_RS01815.
- N-acetyl-D-mannosamine + Water + Phosphoenolpyruvate => N-acetylneuraminate + hydrogenphosphate in the cytosol. N-acetylneuraminate synthase (EC 2.5.1.56, 4.1.3.19), encoded by M093_RS06220.
- N-acetylneuraminate => N-acetyl-D-mannosamine + Pyruvate in the cytosol. N-Acetylneuraminate lyase (EC 4.1.3.3), encoded by M093_RS06630.
- Water + UDP-N-acetyl-alpha-D-glucosamine(2-) <=> N-acetyl-D-mannosamine + proton + UDP in the cytosol. UDP-N-acetyl-D-glucosamine 2-epimerase (Hydrolysis) (EC 3.2.1.183, 5.1.3.14, 5.1.3.7), encoded by M093_RS05700 or M093_RS14945 or M093_RS09715 or M093_RS14980 or M093_RS05565.
- N-acetylneuraminate + CTP => CMP-N-acetyl-beta-neuraminate(2-) + Diphosphate in the cytosol. CMP Sialic Acid Synthase (EC 2.7.7.43), encoded by M093_RS06190 or M093_RS06195.
- N-acetyl-D-glucosamine + ATP => N-acetyl-D-glucosamine 6-phosphate(2-) + ADP + proton in the cytosol. N-Acetylglucosamine Kinase (EC 2.7.1.59), no gene assigned.
- N-acetyl-D-glucosamine 6-phosphate(2-) + Water => Acetate + D-Glucosamine 6-phosphate in the cytosol. N-Acetylglucosamine-6-Phosphate Deacetylase (EC 3.5.1.25), no gene assigned.
- D-Glucosamine 6-phosphate + Water => D-Fructose 6-phosphate + Ammonium in the cytosol. Glucosamine-6-Phosphate Deaminase (EC 3.5.99.6), encoded by (M093_RS03860 or M093_RS17315 or M093_RS11650) or M093_RS01480.
- D-Fructose 6-phosphate + L-glutamine => D-Glucosamine 6-phosphate + L-glutamate in the cytosol. Glutamine-Fructose-6-Phosphate Transaminase (EC 2.6.1.16), encoded by M093_RS08185.
- ATP + D-Glucosamine => ADP + D-Glucosamine 6-phosphate + proton in the cytosol. Hexokinase (D-Glucosamine:ATP) (EC 2.7.1.1, 2.7.1.8), no gene assigned.
- N-Acetyl-D-glucosamine 1-phosphate + proton + UTP => Diphosphate + UDP-N-acetyl-alpha-D-glucosamine(2-) in the cytosol. UDP-N-Acetylglucosamine Diphosphorylase (EC 2.7.7.23), no gene assigned.
- UDP-N-acetyl-alpha-D-glucosamine(2-) <=> UDP-N-acetyl-D-mannosamine in the cytosol. UDP-N-acetylglucosamine 2-epimerase (EC 5.1.3.14), encoded by M093_RS05700 or M093_RS14945 or M093_RS09715 or M093_RS14980 or M093_RS05565.
- UDP-N-acetyl-D-mannosamine + Undecaprenyl diphospho N-acetyl-glucosamine <=> N-Acetyl-beta-D-mannosaminyl-1,4-N-acetyl-D- glucosaminyldiphosphoundecaprenol + proton + UDP in the cytosol. beta-1,4-N-acetylmannosaminyltransferase (EC 2.4.1.187), encoded by M093_RS04380.
- Water + 2 Nicotinamide adenine dinucleotide + UDP-N-acetyl-D-mannosamine => 3 proton + 2 Nicotinamide adenine dinucleotide - reduced + UDP-N-acetyl-D-mannosaminouronate in the cytosol. UDP-N-acetyl-D-mannosamine oxidoreductase (EC 1.1.1.336), encoded by M093_RS15020.
- UDP-N-acetyl-alpha-D-glucosamine(2-) <=> UDP-N-acetyl-D-galactosamine(2-) in the cytosol. UDP-N-Acetylglucosamine 4-Epimerase (EC 5.1.3.7), encoded by M093_RS06845 or M093_RS06750 or M093_RS06775 or M093_RS06320 or M093_RS06275.
- (R)-3-Hydroxytetradecanoyl-[acyl-carrier protein] + UDP-N-acetyl-alpha-D-glucosamine(2-) <=> acyl carrier protein + UDP-3-O-(3-hydroxytetradecanoyl)-N-acetylglucosamine in the cytosol. UDP-N-acetylglucosamine acyltransferase (EC 2.3.1.129), encoded by M093_RS02985 or M093_RS20835 or M093_RS16140.
- Phosphoenolpyruvate + UDP-N-acetyl-alpha-D-glucosamine(2-) <=> hydrogenphosphate + UDP-N-acetyl-3-O-(1-carboxyvinyl)-D-glucosamine in the cytosol. UDP-N-acetylglucosamine 1-carboxyvinyltransferase (EC 2.5.1.7), encoded by M093_RS11470.

Subsystem: Aminosugar metabolism